MapMan bin: Solute transport > channels > AMT family
Species: Carpinus fangiana
Database: MapMan bin assignment (PLAZA 5.0)
Identifier: 24.3.4
Parent bin: Solute transport > channels
Child terms with annotated genes: Solute transport > channels > AMT family > ammonium transporter (AMT1) (4); Solute transport > channels > AMT family > ammonium transporter (AMT2/3) (8)

Solute transport > channels > AMT family > ammonium transporter (AMT1) (4):
Cfa014813 Cfa006316 Cfa002497 Cfa011690

Solute transport > channels > AMT family > ammonium transporter (AMT2/3) (8):
- Cfa017162
- Cfa017160
- Cfa006430
- Cfa021931
- Cfa025300
- Cfa021932
- Cfa007036
- Cfa017181
